A KEGG organism pathway
Organism: Enterobacterales bacterium endosymbiont of Anomoneura mori (Prokaryotes > Bacteria > Enterobacteria > unclassified Enterobacterales)
The steps and any description are KEGG's general ones. This genome's genes are matched to them by orthology.
Only part of this genome's gene assignments is listed here.

[Reaction sequence 1]
Step 1: Sulfate <=> Adenylyl sulfate. ATP + Sulfate <=> Diphosphate + Adenylyl sulfate (R00529, EC 2.7.7.4). Catalysed by sulfate adenylyltransferase subunit 1: cysN (SSAmo_0860); sulfate adenylyltransferase subunit 2: cysD (SSAmo_0850).
Step 2: Adenylyl sulfate => 3'-Phosphoadenylyl sulfate. ATP + Adenylyl sulfate <=> ADP + 3'-Phosphoadenylyl sulfate (R00509, EC 2.7.1.25). Catalysed by adenylylsulfate kinase: cysC (SSAmo_0870).
Step 3: 3'-Phosphoadenylyl sulfate => Sulfite. Thioredoxin + 3'-Phosphoadenylyl sulfate <=> Thioredoxin disulfide + Sulfite + Adenosine 3',5'-bisphosphate (R02021, EC 1.8.4.8). Catalysed by phosphoadenosine phosphosulfate reductase: cysH (SSAmo_0040).
Step 4: Sulfite <=> Hydrogen sulfide. Hydrogen sulfide + 3 NADP+ + 3 H2O <=> Sulfite + 3 NADPH + 3 H+ (R00858, EC 1.8.1.2). Catalysed by sulfite reductase (NADPH) hemoprotein beta-component: cysI (SSAmo_0050).

This pathway is Sulfur metabolism - Enterobacterales bacterium endosymbiont of Anomoneura mori.
KEGG pathway ebo00920
Class: Metabolism > Energy metabolism

[Modules complete in this genome]
- Assimilatory sulfate reduction, sulfate => H2S (M00176)
